Organism: Xylaria flabelliformis. Proteins placed by automatic annotation (unreviewed entries).

Other members. Genes: FHL15_000825 (A0A553IDA4)

Pathway: IMP biosynthesis via salvage pathway (purine metabolism) in Xylaria flabelliformis.
